1,2-propanediol degradation in Cohnella lupini

Class: Polyol metabolism. Proteins placed by automatic annotation (unreviewed entries).

Member: phosphate propanoyltransferase (EC 2.3.1.222). Genes: DFP95_101608 (A0A3D9IWA3)
  propanoyl-CoA + phosphate = propanoyl phosphate + CoA [RHEA:28046]
